Pathway: Xylene degradation - Roseomonas mucosa
KEGG pathway rmuc00622
Organism: Roseomonas mucosa (Prokaryotes > Bacteria > Alphaproteobacteria > Roseomonas)
The steps and any description are KEGG's general ones. This genome's genes are matched to them by orthology.
Only part of this genome's gene assignments is listed here.
Class: Metabolism > Xenobiotics biodegradation and metabolism

Benzoate degradation, benzoate => catechol / methylbenzoate => methylcatechol (module M00551, complete in this genome)
(1) Benzoate => (1R,6S)-1,6-Dihydroxycyclohexa-2,4-diene-1-carboxylate. Benzoate + NADH + H+ + Oxygen <=> (1R,6S)-1,6-Dihydroxycyclohexa-2,4-diene-1-carboxylate + NAD+ (R05621, EC 1.14.12.10). Catalysed by benzoate/toluate 1,2-dioxygenase subunit alpha: benA (FOB66_02965); benzoate/toluate 1,2-dioxygenase subunit beta: benB (FOB66_02970); benzoate/toluate 1,2-dioxygenase reductase component: FOB66_02975.
(2) (1R,6S)-1,6-Dihydroxycyclohexa-2,4-diene-1-carboxylate => Catechol. (1R,6S)-1,6-Dihydroxycyclohexa-2,4-diene-1-carboxylate + NAD+ <=> Catechol + NADH + CO2 + H+ (R00813, EC 1.3.1.25). Catalysed by dihydroxycyclohexadiene carboxylate dehydrogenase: FOB66_02980.
(3) New starting compound: Toluate => cis-1,2-Dihydroxy-4-methylcyclohexa-3,5-diene-1-carboxylate. Toluate + Oxygen + NADH + H+ <=> cis-1,2-Dihydroxy-4-methylcyclohexa-3,5-diene-1-carboxylate + NAD+ (R05290, EC 1.14.12.-). Catalysed by benzoate/toluate 1,2-dioxygenase subunit alpha: benA; benzoate/toluate 1,2-dioxygenase subunit beta: benB; benzoate/toluate 1,2-dioxygenase reductase component: FOB66_02975.
(4) cis-1,2-Dihydroxy-4-methylcyclohexa-3,5-diene-1-carboxylate => 4-Methylcatechol. cis-1,2-Dihydroxy-4-methylcyclohexa-3,5-diene-1-carboxylate + NAD+ <=> 4-Methylcatechol + CO2 + NADH + H+ (R05292, EC 1.3.1.67). Catalysed by dihydroxycyclohexadiene carboxylate dehydrogenase: FOB66_02980.
(5) New starting compound: o-Toluate => 1,2-Dihydroxy-6-methylcyclohexa-3,5-dienecarboxylate. o-Toluate + Oxygen + NADH + H+ <=> 1,2-Dihydroxy-6-methylcyclohexa-3,5-dienecarboxylate + NAD+ (R05428, EC 1.14.12.-). Catalysed by benzoate/toluate 1,2-dioxygenase subunit alpha: benA; benzoate/toluate 1,2-dioxygenase subunit beta: benB; benzoate/toluate 1,2-dioxygenase reductase component: FOB66_02975.
(6) 1,2-Dihydroxy-6-methylcyclohexa-3,5-dienecarboxylate => 2,3-Dihydroxytoluene. 1,2-Dihydroxy-6-methylcyclohexa-3,5-dienecarboxylate + NAD+ <=> 2,3-Dihydroxytoluene + NADH + CO2 + H+ (R05314, EC 1.3.1.68). Catalysed by dihydroxycyclohexadiene carboxylate dehydrogenase: FOB66_02980.
(7) New starting compound: m-Methylbenzoate => 1,6-Dihydroxy-5-methylcyclohexa-2,4-dienecarboxylate. m-Methylbenzoate + NADH + Oxygen + H+ <=> 1,6-Dihydroxy-5-methylcyclohexa-2,4-dienecarboxylate + NAD+ (R05665, EC 1.14.12.-). Catalysed by benzoate/toluate 1,2-dioxygenase subunit alpha: benA; benzoate/toluate 1,2-dioxygenase subunit beta: benB; benzoate/toluate 1,2-dioxygenase reductase component: FOB66_02975.
(8) 1,6-Dihydroxy-5-methylcyclohexa-2,4-dienecarboxylate => 2,3-Dihydroxytoluene. 1,6-Dihydroxy-5-methylcyclohexa-2,4-dienecarboxylate + NAD+ <=> 2,3-Dihydroxytoluene + CO2 + NADH + H+ (R05309, EC 1.3.1.-). Catalysed by dihydroxycyclohexadiene carboxylate dehydrogenase: FOB66_02980.

Further reactions
* 2-Hydroxy-2,4-pentadienoate => 4-Hydroxy-2-oxopentanoate. 2-Hydroxy-2,4-pentadienoate + H2O <=> 4-Hydroxy-2-oxopentanoate (R02601, EC 4.2.1.80). Catalysed by 2-keto-4-pentenoate hydratase: FOB66_04180, FOB66_12095.
* 2-Hydroxy-5-methyl-cis,cis-muconate <=> 2-Oxo-5-methyl-cis-muconate (R05389, EC 5.3.2.6). Catalysed by 4-oxalocrotonate tautomerase: FOB66_12575.
* Toluate => cis-1,2-Dihydroxy-4-methylcyclohexa-3,5-diene-1-carboxylate. Toluate + Oxygen + NADPH + H+ <=> cis-1,2-Dihydroxy-4-methylcyclohexa-3,5-diene-1-carboxylate + NADP+ (R05291, EC 1.14.12.-). Catalysed by benzoate/toluate 1,2-dioxygenase subunit alpha: benA; benzoate/toluate 1,2-dioxygenase subunit beta: benB; benzoate/toluate 1,2-dioxygenase reductase component: FOB66_02975.
* cis-1,2-Dihydroxy-4-methylcyclohexa-3,5-diene-1-carboxylate => 4-Methylcatechol. cis-1,2-Dihydroxy-4-methylcyclohexa-3,5-diene-1-carboxylate + NADP+ <=> 4-Methylcatechol + CO2 + NADPH + H+ (R05293, EC 1.3.1.67). Catalysed by dihydroxycyclohexadiene carboxylate dehydrogenase: FOB66_02980.

Modules complete in this genome
* Benzoate degradation, benzoate => catechol / methylbenzoate => methylcatechol (M00551)
